Organism: Simplicispira suum. Proteins placed by automatic annotation (unreviewed entries).

Sub-pathway: NAD(+) from deamido-NAD(+) (L-Gln route)
Step 1 of 1: NAD(+) synthase (glutamine-hydrolyzing) (EC 6.3.5.1). Genes: nadE (C6571_00215, A0A2S0MVL5)
  deamido-NAD(+) + L-glutamine + ATP + H2O = L-glutamate + AMP + diphosphate + NAD(+) + H(+) [RHEA:24384]

Sub-pathway: iminoaspartate from L-aspartate (oxidase route)
Step 1 of 1: L-aspartate oxidase (EC 1.4.3.16). Genes: C6571_02760 (A0A2S0MXA5)
  L-aspartate + O2 = iminosuccinate + H2O2 [RHEA:25876]

Sub-pathway: quinolinate from L-kynurenine
Step 2 of 3: kynureninase (EC 3.7.1.3). Genes: kynU (C6571_03535, A0A2S0MX52)
  L-kynurenine + H2O = anthranilate + L-alanine + H(+) [RHEA:16813]
  3-hydroxy-L-kynurenine + H2O = 3-hydroxyanthranilate + L-alanine + H(+) [RHEA:25143]

Sub-pathway: quinolinate from iminoaspartate
Step 1 of 1: quinolinate synthase (EC 2.5.1.72). Genes: C6571_11855 (A0A2S0N163)
  iminosuccinate + dihydroxyacetone phosphate = quinolinate + phosphate + 2 H2O + H(+) [RHEA:25888]

Sub-pathway: nicotinate D-ribonucleotide from quinolinate
Step 1 of 1: nicotinate-nucleotide diphosphorylase (carboxylating) (EC 2.4.2.19). Genes: nadC (C6571_11850, A0A2S0N1P9)
  nicotinate beta-D-ribonucleotide + CO2 + diphosphate = quinolinate + 5-phospho-alpha-D-ribose 1-diphosphate + 2 H(+) [RHEA:12733]

Pathway: NAD(+) biosynthesis (cofactor biosynthesis) in Simplicispira suum.
